MapMan bin: RNA biosynthesis > transcriptional regulation > NIN-like  transcription factor superfamily > transcription factor (NLP)
Species: Triticum aestivum
Database: MapMan bin assignment (PLAZA 5.0)
Identifier: 15.5.6.2
Parent bin: RNA biosynthesis > transcriptional regulation > NIN-like  transcription factor superfamily

Genes assigned to this bin (20):
- LOC123045891 (protein NLP2)
- LOC123053765 (protein NLP2)
- LOC123060841 (protein NLP3)
- LOC123069422 (protein NLP3)
- LOC123077913 (protein NLP3)
- LOC123086785 (protein NLP2)
- LOC123089987 (protein NLP2)
- LOC123093599 (protein NLP1)
- LOC123096181 (protein NLP2)
- LOC123098874 (protein NLP1)
- LOC123104721 (protein NLP1-like)
- LOC123105806 (protein NLP1)
- LOC123114064 (protein NLP1)
- LOC123122517 (protein NLP1-like)
- LOC123123553 (protein NLP4)
- LOC123132125 (protein NLP3)
- LOC123136144 (protein NLP3)
- LOC123143667 (protein NLP3)
- LOC123189646 (protein NLP2)
- TraesCS5B03G0877500
